# RNA processing > organelle machinery > RNA modification > C-to-U RNA editing > PPR-type RNA editing factor activities > RNA editing factor (ELI1)

Organism: Helianthus annuus
Source: MapMan bin assignment (PLAZA 5.0)

Genes assigned to this bin (1):
- HanXRQChr12g0361171

Identifier: 16.11.3.3.4.47
Parent bin: RNA processing > organelle machinery > RNA modification > C-to-U RNA editing > PPR-type RNA editing factor activities
